Organism: Adlercreutzia equolifaciens DSM 19450, genome GCF_000478885.1 (Actinomycetota); 6 of 10 orthologous groups of one pathway present.

- ThrA, Homoserine dehydrogenase (COG0460; EC 1.1.1.3): AEQU_RS10055 (WP_022741052.1, 427 aa)
  (1) L-homoserine + NAD(+) = L-aspartate 4-semialdehyde + NADH + H(+). (2) L-homoserine + NADP(+) = L-aspartate 4-semialdehyde + NADPH + H(+)
- MetA, Homoserine O-succinyltransferase (COG1897; EC 2.3.1.46): AEQU_RS09930 (WP_022740976.1, 308 aa)
  L-homoserine + succinyl-CoA = O-succinyl-L-homoserine + CoA
- MET17, O-acetylhomoserine sulfhydrylase (COG2873; EC 2.5.1.49): AEQU_RS09935 (WP_022740977.1, 427 aa)
  O-acetyl-L-homoserine + methanethiol = L-methionine + acetate + H(+)
- MetH1, Methionine synthase I (cobalamin-dependent), methyltransferase domain (COG0646; EC 2.1.1.13): AEQU_RS01025 (WP_022738601.1, 898 aa)
  (6S)-5-methyl-5,6,7,8-tetrahydrofolate + L-homocysteine = (6S)-5,6,7,8-tetrahydrofolate + L-methionine
- MetH2, Methionine synthase I, cobalamin-binding domain (COG1410; EC 2.1.1.13): AEQU_RS01025 (WP_022738601.1, 898 aa)
  (6S)-5-methyl-5,6,7,8-tetrahydrofolate + L-homocysteine = (6S)-5,6,7,8-tetrahydrofolate + L-methionine
- MetK, S-adenosylmethionine synthetase (COG0192; EC 2.5.1.6): AEQU_RS00390 (WP_009305500.1, 430 aa), AEQU_RS06250 (WP_022740082.1, 422 aa)
  L-methionine + ATP + H2O = S-adenosyl-L-methionine + phosphate + diphosphate
Not found in this genome: MetC (COG0626), MET2 (COG2021), MetE (COG0620), MetK2 (COG1812)

Pathway or system: Methionine biosynthesis.
